# Carbohydrate digestion and absorption - Bos taurus (cow)
KEGG pathway bta04973
Organism: Bos taurus (cow) (Eukaryotes > Animals > Mammals > Artiodactyla)
Derived from the reference map by orthology, which does not show that the pathway is active here.
Class: Organismal Systems > Digestive system

Dietary carbohydrate in humans and omnivorous animals is a major nutrient. The carbohydrates that we ingest vary from the lactose in milk to complex carbohydrates. These carbohydrates are digested to monosaccharides, mostly glucose, galactose and fructose, prior to absorption in the small intestine. Glucose and galactose are initially transported into the enterocyte by SGLT1 located in the apical brush border membrane and then exit through the basolateral membrane by either GLUT2 or exocytosis. In a new model of intestinal glucose absorption, transport by SGLT1 induces rapid insertion and activation of GLUT2 in the brush border membrane by a PKC betaII-dependent mechanism. Moreover, trafficking of apical GLUT2 is rapidly up-regulated by glucose and artificial sweeteners, which act through T1R2 + T1R3/alpha-gustducin to activate PLC-beta2 and PKC-beta II. Fructose is transported separately by the brush border GLUT5 and then released out of the enterocyte into the blood by GLUT2.

[Interactions and regulation]
  D-Fructose activates PIK3CA group (PIK3CA, PIK3R1, PIK3R2, PIK3R3, PIK3CD, PIK3CB).
  PIK3CA group activates Phosphatidylinositol-3,4,5-trisphosphate.
  Phosphatidylinositol-3,4,5-trisphosphate activates AKT3/AKT1/AKT2.
  AKT3/AKT1/AKT2 indirectly activates SLC2A5/107131287 [SLC2A5].
  The complex of TAS1R2 + TAS1R3 activates GNAT3.
  GNAT3 activates PLCB4 group (PLCB4, PLCB1, PLCB2, PLCB3).
  PLCB4 group activates Diacylglycerol.
  Diacylglycerol activates PRKCB.
  PRKCB indirectly activates SLC2A2.

[Genes]
  AKT3 (100137872): RAC-gamma serine/threonine-protein kinase [K04456; EC 2.7.11.1]
  100296901: probable maltase-glucoamylase 2 [K12047; EC 3.2.1.20, 3.2.1.3]
  MGAM (100336421): maltase-glucoamylase isoform X1 [K12047; EC 3.2.1.20, 3.2.1.3]
  TAS1R3 (101904771): taste receptor type 1 member 3 isoform X2 [K04626]
  107131287: solute carrier family 2, facilitated glucose transporter member 5 [K08143]
  HK1 (280817): hexokinase-1 [K00844; EC 2.7.1.1]
  AKT1 (280991): RAC-alpha serine/threonine-protein kinase [K04456; EC 2.7.11.1]
  FXYD2 (281773): sodium/potassium-transporting ATPase subunit gamma [K01538]
  PLCB4 (281985): 1-phosphatidylinositol 4,5-bisphosphate phosphodiesterase beta-4 [K05858; EC 3.1.4.11]
  ATP1A1 (282144): sodium/potassium-transporting ATPase subunit alpha-1 [K01539; EC 7.2.2.13]
  PIK3CA (282306): phosphatidylinositol 4,5-bisphosphate 3-kinase catalytic subunit alpha isoform [K00922; EC 2.7.1.153]
  PIK3R1 (282307): phosphatidylinositol 3-kinase regulatory subunit alpha [K02649]
  PIK3R2 (282308): phosphatidylinositol 3-kinase regulatory subunit beta [K02649]
  PRKCB (282325): protein kinase C beta type [K19662; EC 2.7.11.13]
  SLC2A2 (282357): solute carrier family 2, facilitated glucose transporter member 2 [K07593]
  SLC5A1 (282361): sodium/glucose cotransporter 1 [K14158]
  ATP1B2 (282562): sodium/potassium-transporting ATPase subunit beta-2 [K01540]
  ATP1A3 (282598): sodium/potassium-transporting ATPase subunit alpha-3 isoform X1 [K01539; EC 7.2.2.13]
  SLC2A5 (282868): solute carrier family 2, facilitated glucose transporter member 5 [K08143]
  PIK3R3 (286865): phosphatidylinositol 3-kinase regulatory subunit gamma [K02649]
  PLCB1 (287026): 1-phosphatidylinositol 4,5-bisphosphate phosphodiesterase beta-1 [K05858; EC 3.1.4.11]
  G6PC3 (369023): glucose-6-phosphatase 3 [K01084; EC 3.1.3.9]
  CACNA1D (408013): voltage-dependent L-type calcium channel subunit alpha-1D [K04851]
  SI (504366): sucrase-isomaltase, intestinal [K01203; EC 3.2.1.48, 3.2.1.10]
  PIK3CD (504531): phosphatidylinositol 4,5-bisphosphate 3-kinase catalytic subunit delta isoform [K00922; EC 2.7.1.153]
  G6PC2 (505012): glucose-6-phosphatase 2 [K01084; EC 3.1.3.9]
  AMY2B (505049): alpha-amylase 2B precursor [K01176; EC 3.2.1.1]
  SLC37A4 (506423): glucose-6-phosphate exchanger SLC37A4 isoform 2 [K08171]
  PLCB2 (508888): 1-phosphatidylinositol 4,5-bisphosphate phosphodiesterase beta-2 [K05858; EC 3.1.4.11]
  ATP1B4 (510026): protein ATP1B4 [K01540]
  HK3 (510616): hexokinase-3 [K00844; EC 2.7.1.1]
  LCT (514332): lactase/phlorizin hydrolase precursor [K01229; EC 3.2.1.108, 3.2.1.62]
  ATP1A2 (515161): sodium/potassium-transporting ATPase subunit alpha-2 [K01539; EC 7.2.2.13]
  PLCB3 (515669): 1-phosphatidylinositol 4,5-bisphosphate phosphodiesterase beta-3 [K05858; EC 3.1.4.11]
  GNAT3 (516262): guanine nucleotide-binding protein G(t) subunit alpha-3 [K19729]
  PIK3CB (517948): phosphatidylinositol 4,5-bisphosphate 3-kinase catalytic subunit beta isoform [K00922; EC 2.7.1.153]
  ATP1B1 (519758): sodium/potassium-transporting ATPase subunit beta-1 [K01540]
  TAS1R2 (529847): taste receptor type 1 member 2 precursor [K04625]
  ATP1B3 (532844): sodium/potassium-transporting ATPase subunit beta-3 [K01540]
  AKT2 (534923): RAC-beta serine/threonine-protein kinase [K04456; EC 2.7.11.1]
  ATP1A4 (537960): sodium/potassium-transporting ATPase subunit alpha-4 [K01539; EC 7.2.2.13]
  G6PC1 (538710): glucose-6-phosphatase catalytic subunit 1 [K01084; EC 3.1.3.9]
  539383: alpha-amylase 2B isoform X1 [K01176; EC 3.2.1.1]
  HKDC1 (614824): putative hexokinase HKDC1 [K00844; EC 2.7.1.1]
  HK2 (788926): hexokinase-2 [K00844; EC 2.7.1.1]

[Compounds on the reference map, across all species]
CO2; D-Glucose; Acetate; Calcium cation; Sucrose; D-Glucose 6-phosphate; D-Fructose; D-Galactose; Propanoate; Diacylglycerol; Maltose; Potassium cation; Lactose; Butanoic acid; Hydrogen; Starch; Xylan; Pectin; Cellulose; Sodium cation; Fructan; Maltotriose; Limit dextrin; Phosphatidylinositol-3,4,5-trisphosphate; Gum arabic; Saccharin sodium anhydrous; Sucralose

[Related pathways]
  Tight junction; Taste transduction; Salivary secretion; Pancreatic secretion

[References]
  Drozdowski LA and Thomson AB. Intestinal sugar transport. World J Gastroenterol 12:1657-70 (2006) doi:10.3748/wjg.v12.i11.1657
  Wright EM et al. Intestinal absorption in health and disease--sugars. Best Pract Res Clin Gastroenterol 17:943-56 (2003) doi:10.1016/S1521-6918(03)00107-0
  Kellett GL et al. Sugar absorption in the intestine: the role of GLUT2. Annu Rev Nutr 28:35-54 (2008) doi:10.1146/annurev.nutr.28.061807.155518
  Mace OJ et al. An energy supply network of nutrient absorption coordinated by calcium and T1R taste receptors in rat small intestine. J Physiol 587:195-210 (2009) doi:10.1113/jphysiol.2008.159616
  Kellett GL and Brot-Laroche E. Apical GLUT2: a major pathway of intestinal sugar absorption. Diabetes 54:3056-62 (2005) doi:10.2337/diabetes.54.10.3056
  Goodman BE. Insights into digestion and absorption of major nutrients in humans. Adv Physiol Educ 34:44-53 (2010) doi:10.1152/advan.00094.2009
  Wright EM et al. Active sugar transport in health and disease. J Intern Med 261:32-43 (2007) doi:10.1111/j.1365-2796.2006.01746.x
  Santer R et al. Intestinal glucose transport: evidence for a membrane traffic-based pathway in humans. Gastroenterology 124:34-9 (2003) doi:10.1053/gast.2003.50009
  Stumpel F et al. Normal kinetics of intestinal glucose absorption in the absence of GLUT2: evidence for a transport pathway requiring glucose phosphorylation and transfer into the endoplasmic reticulum. Proc Natl Acad Sci U S A 98:11330-5 (2001) doi:10.1073/pnas.211357698
  Wright EM et al. Surprising versatility of Na+-glucose cotransporters: SLC5. Physiology (Bethesda) 19:370-6 (2004) doi:10.1152/physiol.00026.2004
  Uldry M and Thorens B. The SLC2 family of facilitated hexose and polyol transporters. Pflugers Arch 447:480-9 (2004) doi:10.1007/s00424-003-1085-0
  Van Beers EH et al. Intestinal brush border glycohydrolases: structure, function, and development. Crit Rev Biochem Mol Biol 30:197-262 (1995) PMID:7555019
  Marsh MN. Digestive-absorptive functions of the enterocyte. Ann R Coll Surg Engl 48:356-68 (1971) PMID:5089892
  Guarner F and Malagelada JR. Gut flora in health and disease. Lancet 361:512-9 (2003) doi:10.1016/S0140-6736(03)12489-0
  Topping DL and Clifton PM. Short-chain fatty acids and human colonic function: roles of resistant starch and nonstarch polysaccharides. Physiol Rev 81:1031-64 (2001) doi:10.1152/physrev.2001.81.3.1031
